Organism: Ananas comosus
Source: MapMan bin assignment (PLAZA 5.0)

Photoreceptor (4):
- Aco001216
- Aco008296
- LOC109714312 (cryptochrome-1-like)
- LOC109715306 (cryptochrome-1-like)

Transcriptional regulator (13):
Aco003613, Aco004559, Aco004647, Aco013347, Aco016398, Aco026239, Aco030561, LOC109712281, LOC109712363, LOC109718092, LOC109720641, LOC109726161, LOC109728716

Inhibitor (2):
Aco016724 Aco029153

MapMan bin: External stimuli response > light > UV-A/blue light > cryptochrome-mediated photoperception
Identifier: 26.1.2.1
Parent bin: External stimuli response > light > UV-A/blue light
Child terms with annotated genes: External stimuli response > light > UV-A/blue light > cryptochrome-mediated photoperception > cryptochrome photoreceptor (CRY) (4); External stimuli response > light > UV-A/blue light > cryptochrome-mediated photoperception > transcriptional regulator (CIB) (13); External stimuli response > light > UV-A/blue light > cryptochrome-mediated photoperception > cryptochrome-signalling inhibitor (BIC) (2)
